L-phenylalanine biosynthesis in Pseudoclavibacter endophyticus

Class: Amino-acid biosynthesis. Proteins placed by automatic annotation (unreviewed entries).

Sub-pathway: phenylpyruvate from prephenate
Step 1 of 1: prephenate dehydratase (EC 4.2.1.51). Genes: pheA (F8O04_01325, A0A6H9WQ94)
  prephenate + H(+) = 3-phenylpyruvate + CO2 + H2O [RHEA:21648]
